# Peroxisome - Actinomadura graeca
KEGG pathway agra04146
Organism: Actinomadura graeca (Prokaryotes > Bacteria > Actinomycetota > Actinomadura)
The steps and any description are KEGG's general ones. This genome's genes are matched to them by orthology.
Only part of this genome's gene assignments is listed here.
Class: Cellular Processes > Transport and catabolism

Peroxisomes are essential organelles that play a key role in redox signalling and lipid homeostasis. They contribute to many crucial metabolic processes such as fatty acid oxidation, biosynthesis of ether lipids and free radical detoxification. The biogenesis of peroxisomes starts with the early peroxins PEX3, PEX16 and PEX19 and proceeds via several steps. The import of membrane proteins into peroxisomes needs PEX19 for recognition, targeting and insertion via docking at PEX3. Matrix proteins in the cytosol are recognized by peroxisomal targeting signals (PTS) and transported to the docking complex at the peroxisomal membrane. Peroxisomes' deficiencies lead to severe and often fatal inherited peroxisomal disorders (PD). PDs are usually classified in two groups. The first group is disorders of peroxisome biogenesis which include Zellweger syndrome, and the second group is single peroxisomal enzyme deficiencies.

## Genes
AGRA3207_003090: NADP-dependent isocitrate dehydrogenase [K00031; EC 1.1.1.42]
AGRA3207_007076: hydroxymethylglutaryl-CoA lyase [K01640; EC 4.1.3.4]
AGRA3207_001385: AMP-binding protein [K01897; EC 6.2.1.3]
AGRA3207_001646: long-chain fatty acid--CoA ligase [K01897; EC 6.2.1.3]
AGRA3207_002841: acyl-CoA synthetase [K01897; EC 6.2.1.3]
AGRA3207_006757: long-chain fatty acid--CoA ligase [K01897; EC 6.2.1.3]
nudC (AGRA3207_005953): NAD+ diphosphatase [K03426; EC 3.6.1.22]
AGRA3207_004309: catalase [K03781; EC 1.11.1.6]
AGRA3207_007034: catalase [K03781; EC 1.11.1.6]
AGRA3207_004402: superoxide dismutase [K04564; EC 1.15.1.1]
AGRA3207_002367: superoxide dismutase family protein [K04565; EC 1.15.1.1]
AGRA3207_005932: superoxide dismutase family protein [K04565; EC 1.15.1.1]
